Pathway: Butanoate metabolism - Schizophyllum commune
KEGG pathway scm00650
Organism: Schizophyllum commune (Eukaryotes > Fungi > Basidiomycetes > Agaricomycetes)
Derived from the reference map by orthology, which does not show that the pathway is active here.
Class: Metabolism > Carbohydrate metabolism

GABA (gamma-Aminobutyrate) shunt (module M00027, complete in this genome):
1. L-Glutamate => 4-Aminobutanoate. L-Glutamate <=> 4-Aminobutanoate + CO2 (R00261, EC 4.1.1.15). Catalysed by glutamate decarboxylase: SCHCODRAFT_02626039 (SCHCO_02626039), SCHCODRAFT_02636719 (SCHCO_02636719).
2. 4-Aminobutanoate <=> Succinate semialdehyde. 4-Aminobutanoate + 2-Oxoglutarate <=> Succinate semialdehyde + L-Glutamate (R01648, EC 2.6.1.19). Catalysed by 4-aminobutyrate aminotransferase: SCHCODRAFT_02620265 (SCHCO_02620265).
3. Succinate semialdehyde => Succinate. Succinate semialdehyde + NAD+ + H2O <=> Succinate + NADH + H+ (R00713, EC 1.2.1.16). Catalysed by succinate-semialdehyde dehydrogenase / glutarate-semialdehyde dehydrogenase: SCHCODRAFT_02575450 (SCHCO_02575450). Alternatively: Succinate semialdehyde + NADP+ + H2O <=> Succinate + NADPH + H+ (R00714, EC 1.2.1.16, 1.2.1.79). Catalysed by succinate-semialdehyde dehydrogenase / glutarate-semialdehyde dehydrogenase: SCHCODRAFT_02575450.

Ketone body biosynthesis, acetyl-CoA => acetoacetate/3-hydroxybutyrate/acetone (module M00088, partly present):
1. Acetyl-CoA <=> Acetoacetyl-CoA. 2 Acetyl-CoA <=> CoA + Acetoacetyl-CoA (R00238, EC 2.3.1.9). Catalysed by acetyl-CoA C-acetyltransferase: SCHCODRAFT_02622653 (SCHCO_02622653).
2. Acetoacetyl-CoA + Acetyl-CoA => (S)-3-Hydroxy-3-methylglutaryl-CoA. (S)-3-Hydroxy-3-methylglutaryl-CoA + CoA <=> Acetyl-CoA + H2O + Acetoacetyl-CoA (R01978, EC 2.3.3.10). Catalysed by hydroxymethylglutaryl-CoA synthase: SCHCODRAFT_02619655 (SCHCO_02619655).
3. (S)-3-Hydroxy-3-methylglutaryl-CoA => Acetoacetate + Acetyl-CoA. (S)-3-Hydroxy-3-methylglutaryl-CoA <=> Acetyl-CoA + Acetoacetate (R01360, EC 4.1.3.4). Catalysed by hydroxymethylglutaryl-CoA lyase: SCHCODRAFT_02689521 (SCHCO_02689521).
4. Acetoacetate <=> (R)-3-Hydroxybutanoate. Reaction R01361. No gene is listed for this step.
5. From the product of step 3: Acetoacetate => Acetone. Reaction R01366. No gene is listed for this step.

Further reactions:
Acetoacetate <=> Acetoacetyl-CoA. Succinyl-CoA + Acetoacetate <=> Succinate + Acetoacetyl-CoA (R00410, EC 2.8.3.5). Catalysed by 3-oxoacid CoA-transferase: SCHCODRAFT_02607549 (SCHCO_02607549).
Acetoacetate => Acetoacetyl-CoA. ATP + Acetoacetate + CoA <=> AMP + Diphosphate + Acetoacetyl-CoA (R01357, EC 6.2.1.16). Catalysed by acetoacetyl-CoA synthetase: SCHCODRAFT_02621427 (SCHCO_02621427).
Pyruvate => (S)-2-Acetolactate. (S)-2-Acetolactate + CO2 <=> 2 Pyruvate (R00226, EC 2.2.1.6). Catalysed by acetolactate synthase I/II/III large subunit: SCHCODRAFT_02608404 (SCHCO_02608404); acetolactate synthase I/III small subunit: SCHCODRAFT_02511095 (SCHCO_02511095).
Crotonoyl-CoA <=> (S)-3-Hydroxybutanoyl-CoA. (S)-3-Hydroxybutanoyl-CoA <=> Crotonoyl-CoA + H2O (R03026, EC 4.2.1.17). Catalysed by enoyl-CoA hydratase: SCHCODRAFT_02509648 (SCHCO_02509648).
(S)-3-Hydroxybutanoyl-CoA <=> Acetoacetyl-CoA. (S)-3-Hydroxybutanoyl-CoA + NADP+ <=> Acetoacetyl-CoA + NADPH + H+ (R01976, EC 1.1.1.157). Catalysed by 3-hydroxybutyryl-CoA dehydrogenase: SCHCODRAFT_02630839 (SCHCO_02630839).
2-Oxoglutarate => 2-Hydroxyglutarate. 2-Hydroxyglutarate + FAD <=> 2-Oxoglutarate + FADH2 (R03534, EC 1.1.99.2). Catalysed by 2-hydroxyglutarate dehydrogenase: SCHCODRAFT_02273132 (SCHCO_02273132).

Compounds on the reference map, across all species:
Pyruvate; Acetyl-CoA; L-Glutamate; 2-Oxoglutarate; Succinate; Succinyl-CoA; Fumarate; Methanol; Butanoyl-CoA; Acetoacetate; Acetone; Succinate semialdehyde; Butanoic acid; Acetoacetyl-CoA; 4-Aminobutanoate; (S)-3-Hydroxy-3-methylglutaryl-CoA; (R)-Malate; Diacetyl; (R)-Acetoin; Crotonoyl-CoA; 4-Hydroxybutanoic acid; (R)-3-Hydroxybutanoate; (S)-3-Hydroxybutanoyl-CoA; Maleic acid; Butanal; (S)-Acetoin; Propan-2-ol; Vinylacetyl-CoA; Glutaconyl-1-CoA; Butanoylphosphate; 2-Hydroxyglutarate; (R,R)-Butane-2,3-diol; (S,S)-Butane-2,3-diol; 2-Hydroxyglutaryl-CoA; (R)-3-Hydroxybutanoyl-CoA; (R)-3-((R)-3-Hydroxybutanoyloxy)butanoate; (S)-2-Acetolactate; 1-Butanol; Poly-beta-hydroxybutyrate; 3-Butynoate; 3-Butyn-1-al; 3-Butyn-1-ol; 4-Hydroxybutyryl-CoA; Methyl acetate; meso-2,3-Butanediol; Propane; Butane

Modules complete in this genome:
GABA (gamma-Aminobutyrate) shunt (M00027)

Related pathways:
Glycolysis / Gluconeogenesis; Citrate cycle (TCA cycle); Alanine, aspartate and glutamate metabolism; Arginine and proline metabolism; Pyruvate metabolism; Vitamin B6 metabolism
